IMP biosynthesis via de novo pathway in Brevundimonas subvibrioides ATCC 15264

Class: Purine metabolism. Proteins placed by automatic annotation (unreviewed entries).

Sub-pathway: IMP from 5-formamido-1-(5-phospho-D-ribosyl)imidazole-4-carboxamide
Step 1 of 1: IMP cyclohydrolase (EC 3.5.4.10); phosphoribosylaminoimidazolecarboxamide formyltransferase (EC 2.1.2.3). Genes: purH (Bresu_0286, D9QJ76)
  IMP + H2O = 5-formamido-1-(5-phospho-D-ribosyl)imidazole-4-carboxamide [RHEA:18445]
  (6R)-10-formyltetrahydrofolate + 5-amino-1-(5-phospho-beta-D-ribosyl)imidazole-4-carboxamide = 5-formamido-1-(5-phospho-D-ribosyl)imidazole-4-carboxamide + (6S)-5,6,7,8-tetrahydrofolate [RHEA:22192]

Sub-pathway: N(1)-(5-phospho-D-ribosyl)glycinamide from 5-phospho-alpha-D-ribose 1-diphosphate
Step 1 of 2: amidophosphoribosyltransferase (EC 2.4.2.14). Genes: purF (Bresu_2358, D9QK83)
  5-phospho-beta-D-ribosylamine + L-glutamate + diphosphate = 5-phospho-alpha-D-ribose 1-diphosphate + L-glutamine + H2O [RHEA:14905]
Step 2 of 2: phosphoribosylamine--glycine ligase (EC 6.3.4.13). Genes: purD (Bresu_1848, D9QHJ3)
  5-phospho-beta-D-ribosylamine + glycine + ATP = N(1)-(5-phospho-beta-D-ribosyl)glycinamide + ADP + phosphate + H(+) [RHEA:17453]

Sub-pathway: N(2)-formyl-N(1)-(5-phospho-D-ribosyl)glycinamide from N(1)-(5-phospho-D-ribosyl)glycinamide (10-formyl THF route)
Step 1 of 1: phosphoribosylglycinamide formyltransferase 1 (EC 2.1.2.2). Genes: purN (Bresu_2218, D9QJG7)
  N(1)-(5-phospho-beta-D-ribosyl)glycinamide + (6R)-10-formyltetrahydrofolate = N(2)-formyl-N(1)-(5-phospho-beta-D-ribosyl)glycinamide + (6S)-5,6,7,8-tetrahydrofolate + H(+) [RHEA:15053]

Sub-pathway: 5-amino-1-(5-phospho-D-ribosyl)imidazole from N(2)-formyl-N(1)-(5-phospho-D-ribosyl)glycinamide
Step 1 of 2: phosphoribosylformylglycinamidine synthase (EC 6.3.5.3). Genes: purL (Bresu_1304, D9QFQ2), purS (Bresu_1313, D9QFR1)
  N(2)-formyl-N(1)-(5-phospho-beta-D-ribosyl)glycinamide + L-glutamine + ATP + H2O = 2-formamido-N(1)-(5-O-phospho-beta-D-ribosyl)acetamidine + L-glutamate + ADP + phosphate + H(+) [RHEA:17129]
Step 1 of 2: phosphoribosylformylglycinamidine synthase (EC 6.3.5.3); glutaminase (EC 3.5.1.2). Genes: purQ (Bresu_1307, D9QFQ5)
  N(2)-formyl-N(1)-(5-phospho-beta-D-ribosyl)glycinamide + L-glutamine + ATP + H2O = 2-formamido-N(1)-(5-O-phospho-beta-D-ribosyl)acetamidine + L-glutamate + ADP + phosphate + H(+) [RHEA:17129]
  L-glutamine + H2O = L-glutamate + NH4(+) [RHEA:15889]
Step 2 of 2: phosphoribosylformylglycinamidine cyclo-ligase (EC 6.3.3.1). Genes: purM (Bresu_2216, D9QJG5)
  2-formamido-N(1)-(5-O-phospho-beta-D-ribosyl)acetamidine + ATP = 5-amino-1-(5-phospho-beta-D-ribosyl)imidazole + ADP + phosphate + H(+) [RHEA:23032]

Sub-pathway: 5-amino-1-(5-phospho-D-ribosyl)imidazole-4-carboxylate from 5-amino-1-(5-phospho-D-ribosyl)imidazole (N5-CAIR route)
Step 1 of 2: 5-(carboxyamino)imidazole ribonucleotide synthase (EC 6.3.4.18). Genes: purK (Bresu_1332, D9QFT0)
  5-amino-1-(5-phospho-beta-D-ribosyl)imidazole + hydrogencarbonate + ATP = 5-carboxyamino-1-(5-phospho-D-ribosyl)imidazole + ADP + phosphate + 2 H(+) [RHEA:19317]
Step 2 of 2: 5-(carboxyamino)imidazole ribonucleotide mutase (EC 5.4.99.18). Genes: purE (Bresu_1331, D9QFS9)
  5-carboxyamino-1-(5-phospho-D-ribosyl)imidazole + H(+) = 5-amino-1-(5-phospho-D-ribosyl)imidazole-4-carboxylate [RHEA:13193]

Sub-pathway: 5-amino-1-(5-phospho-D-ribosyl)imidazole-4-carboxamide from 5-amino-1-(5-phospho-D-ribosyl)imidazole-4-carboxylate
Step 1 of 2: phosphoribosylaminoimidazolesuccinocarboxamide synthase (EC 6.3.2.6). Genes: purC (Bresu_1314, D9QFR2)
  5-amino-1-(5-phospho-D-ribosyl)imidazole-4-carboxylate + L-aspartate + ATP = (2S)-2-[5-amino-1-(5-phospho-beta-D-ribosyl)imidazole-4-carboxamido]succinate + ADP + phosphate + 2 H(+) [RHEA:22628]
Step 2 of 2: adenylosuccinate lyase (EC 4.3.2.2). Genes: Bresu_1319 (D9QFR7)
  (2S)-2-[5-amino-1-(5-phospho-beta-D-ribosyl)imidazole-4-carboxamido]succinate = 5-amino-1-(5-phospho-beta-D-ribosyl)imidazole-4-carboxamide + fumarate [RHEA:23920]
  N(6)-(1,2-dicarboxyethyl)-AMP = fumarate + AMP [RHEA:16853]

Sub-pathway: formate from 10-formyl-5,6,7,8-tetrahydrofolate
Step 1 of 1: formyltetrahydrofolate deformylase (EC 3.5.1.10). Genes: purU (Bresu_2130, D9QIV7)
  (6R)-10-formyltetrahydrofolate + H2O = (6S)-5,6,7,8-tetrahydrofolate + formate + H(+) [RHEA:19833]
